One subsystem of AGORA2 Collinsella aerofaciens ERR1204034, a genome-scale metabolic model of Collinsella aerofaciens ERR1204034, version 2.01: 6 reactions and 3 genes.

- Fumarate + Menaquinol 8 -> Menaquinone 8 + Succinate in the cytosol. fumarate reductase (EC 1.3.99.1), no gene assigned. MetaNetX MNXR26704.
- 2-Demethylmenaquinol 8 + Fumarate -> 2-Demethylmenaquinone 8 + Succinate in the cytosol. fumarate reductase (EC 1.3.99.1), no gene assigned. MetaNetX MNXR69006.
- Fumarate + Ubiquinol-8 -> Ubiquinone-8 + Succinate in the cytosol. fumarate reductase (EC 1.3.99.1), no gene assigned.
- Isocitrate + NAD+ <-> 2-Oxoglutarate + CO2 + NADH in the cytosol. isocitrate dehydrogenase NAD (EC 1.1.1.41), encoded by ERR1204034.contigs.RAST.CDS.168. MetaNetX MNXR31728.
- Citrate + CoA + H+ <-> Acetyl-CoA + H2O + Oxaloacetate in the cytosol. Oxaloacetate synthase, reversible (EC 2.3.3.1, 2.3.3.3, 4.1.3.7), encoded by ERR1204034.contigs.RAST.CDS.1531. MetaNetX MNXR1298.
- ATP + Oxaloacetate -> ADP + CO2 + Phosphoenolpyruvate in the cytosol. phosphoenolpyruvate carboxykinase (EC 4.1.1.49), encoded by ERR1204034.contigs.RAST.CDS.389.

Subsystem: Citric acid cycle